Taurine and hypotaurine metabolism - Altererythrobacter rubellus
KEGG pathway arue00430
Organism: Altererythrobacter rubellus (Prokaryotes > Bacteria > Alphaproteobacteria > Altererythrobacter)
Derived from the reference map by orthology, which does not show that the pathway is active here.
Only part of this genome's gene assignments is listed here.
Class: Metabolism > Metabolism of other amino acids

## Reactions
* L-Glutamate => 2-Oxoglutarate. L-Glutamate + NAD+ + H2O <=> 2-Oxoglutarate + Ammonia + NADH + H+ (R00243, EC 1.4.1.2). Catalysed by glutamate dehydrogenase: QQX03_01250.
* Taurine => 5-L-Glutamyl-taurine. (5-L-Glutamyl)-peptide + Taurine <=> Peptide + 5-L-Glutamyl-taurine (R01687, EC 2.3.2.2). Catalysed by gamma-glutamyltranspeptidase / glutathione hydrolase: ggt (QQX03_01650), ggt (QQX03_04825).
* L-Alanine <=> Pyruvate. L-Alanine + NAD+ + H2O <=> Pyruvate + Ammonia + NADH + H+ (R00396, EC 1.4.1.1). Catalysed by alanine dehydrogenase: ald (QQX03_00525).
